Terpenoid backbone biosynthesis - Pogonomyrmex barbatus (red harvester ant)
KEGG pathway pbar00900
Organism: Pogonomyrmex barbatus (red harvester ant) (Eukaryotes > Animals > Insects > Hymenoptera)
Genes are placed on KEGG's reference pathway by orthology. The organism may not use every step.
Class: Metabolism > Metabolism of terpenoids and polyketides

C5 isoprenoid biosynthesis, mevalonate pathway (module M00095, complete in this genome)
1) Acetyl-CoA <=> Acetoacetyl-CoA. 2 Acetyl-CoA <=> CoA + Acetoacetyl-CoA (R00238, EC 2.3.1.9). Catalysed by acetyl-CoA C-acetyltransferase: Acat1 (105423532), Acat2 (105431647).
2) Acetoacetyl-CoA + Acetyl-CoA => (S)-3-Hydroxy-3-methylglutaryl-CoA. (S)-3-Hydroxy-3-methylglutaryl-CoA + CoA <=> Acetyl-CoA + H2O + Acetoacetyl-CoA (R01978, EC 2.3.3.10). Catalysed by hydroxymethylglutaryl-CoA synthase: Hmgs (105422303).
3) (S)-3-Hydroxy-3-methylglutaryl-CoA => (R)-Mevalonate. (R)-Mevalonate + CoA + 2 NADP+ <=> (S)-3-Hydroxy-3-methylglutaryl-CoA + 2 NADPH + 2 H+ (R02082, EC 1.1.1.34). Catalysed by hydroxymethylglutaryl-CoA reductase (NADPH): Hmgcr (105429601).
4) (R)-Mevalonate => (R)-5-Phosphomevalonate. ATP + (R)-Mevalonate <=> ADP + (R)-5-Phosphomevalonate (R02245, EC 2.7.1.36). Catalysed by mevalonate kinase: 105423753, 105423755, 105428850, 105428852, 105428853, 105428977, 105430624, 105430625, 105430630, 105430631, 105430684, 105430685, 105430686, 105430688, 105430689, 105430692, 105431894, 105432258, 105432724, 105433100.
5) (R)-5-Phosphomevalonate => (R)-5-Diphosphomevalonate. ATP + (R)-5-Phosphomevalonate <=> ADP + (R)-5-Diphosphomevalonate (R03245, EC 2.7.4.2). Catalysed by phosphomevalonate kinase: Pmvk (105430071).
6) (R)-5-Diphosphomevalonate => Isopentenyl diphosphate. ATP + (R)-5-Diphosphomevalonate <=> ADP + Orthophosphate + Isopentenyl diphosphate + CO2 (R01121, EC 4.1.1.33). Catalysed by diphosphomevalonate decarboxylase: Mvd (105422048).
7) Isopentenyl diphosphate <=> Dimethylallyl diphosphate (R01123, EC 5.3.3.2). Catalysed by isopentenyl-diphosphate Delta-isomerase: Idi (105433970).

C10-C20 isoprenoid biosynthesis, non-plant eukaryotes (module M00367, complete in this genome)
1) Dimethylallyl diphosphate + Isopentenyl diphosphate => Geranyl diphosphate. Dimethylallyl diphosphate + Isopentenyl diphosphate <=> Diphosphate + Geranyl diphosphate (R01658, EC 2.5.1.1). Catalysed by farnesyl diphosphate synthase: 105430581, 105430933, 105430934, 105430936, 105430937, 105431195, 105431196, 105431276; geranylgeranyl diphosphate synthase, type III: qm (105433240).
2) Geranyl diphosphate + Isopentenyl diphosphate => trans,trans-Farnesyl diphosphate. Geranyl diphosphate + Isopentenyl diphosphate <=> Diphosphate + trans,trans-Farnesyl diphosphate (R02003, EC 2.5.1.10). Catalysed by farnesyl diphosphate synthase: 105430581, 105430933, 105430934, 105430936, 105430937, 105431195, 105431196, 105431276; geranylgeranyl diphosphate synthase, type III: qm.
3) trans,trans-Farnesyl diphosphate + Isopentenyl diphosphate => Geranylgeranyl diphosphate. trans,trans-Farnesyl diphosphate + Isopentenyl diphosphate <=> Diphosphate + Geranylgeranyl diphosphate (R02061, EC 2.5.1.29). Catalysed by geranylgeranyl diphosphate synthase, type III: qm.

Further reactions
trans,trans-Farnesyl diphosphate => ditrans,polycis-Polyprenyl diphosphate. trans,trans-Farnesyl diphosphate + n Isopentenyl diphosphate <=> ditrans,polycis-Polyprenyl diphosphate + n Diphosphate (R05556, EC 2.5.1.87). Catalysed by ditrans,polycis-polyprenyl diphosphate synthase: Dhdds (105429911); dehydrodolichyl diphosphate syntase complex subunit NUS1: Tango14 (105426617).
(2E,6E)-Farnesol <=> 2-trans,6-trans-Farnesal. (2E,6E)-Farnesol + NADP+ <=> 2-trans,6-trans-Farnesal + NADPH + H+ (R03264, EC 1.1.1.216). Catalysed by NADP+-dependent farnesol dehydrogenase: 105433698.
trans,trans-Farnesyl diphosphate => all-trans-Decaprenyl diphosphate. trans,trans-Farnesyl diphosphate + 7 Isopentenyl diphosphate <=> all-trans-Decaprenyl diphosphate + 7 Diphosphate (R09249, EC 2.5.1.91). Catalysed by decaprenyl-diphosphate synthase subunit 1: qless (105424985); decaprenyl-diphosphate synthase subunit 2: Pdss2 (105427637).
trans,trans-Farnesyl diphosphate => S-Farnesyl protein. trans,trans-Farnesyl diphosphate + Protein-cysteine <=> S-Farnesyl protein + Diphosphate (R09844, EC 2.5.1.58). Catalysed by protein farnesyltransferase subunit beta: Fntb (105428885); protein farnesyltransferase/geranylgeranyltransferase type-1 subunit alpha: Fnta (105425081).
S-Farnesyl protein => Protein C-terminal S-farnesyl-L-cysteine. S-Farnesyl protein + H2O <=> Protein C-terminal S-farnesyl-L-cysteine + Peptide (R09845, EC 3.4.24.84). Catalysed by STE24 endopeptidase: 105428373; intramembrane prenyl-peptidase: Sras (105425872).
Protein C-terminal S-farnesyl-L-cysteine => Protein C-terminal S-farnesyl-L-cysteine methyl ester. S-Adenosyl-L-methionine + Protein C-terminal S-farnesyl-L-cysteine <=> S-Adenosyl-L-homocysteine + Protein C-terminal S-farnesyl-L-cysteine methyl ester (R04496, EC 2.1.1.100). Catalysed by protein-S-isoprenylcysteine O-methyltransferase: ste14 (105429358).
Farnesylcysteine => 2-trans,6-trans-Farnesal. Farnesylcysteine + Oxygen + H2O <=> 2-trans,6-trans-Farnesal + L-Cysteine + Hydrogen peroxide (R09562, EC 1.8.3.5, 1.8.3.6). Catalysed by prenylcysteine oxidase / farnesylcysteine lyase: 105431014.

Modules complete in this genome
C10-C20 isoprenoid biosynthesis, non-plant eukaryotes (M00367)
C5 isoprenoid biosynthesis, mevalonate pathway (M00095)
